Organism: Leucobacter chromiiresistens. Proteins placed by automatic annotation (unreviewed entries).

Sub-pathway: 5-phospho-alpha-D-ribose 1-diphosphate from D-ribose 5-phosphate (route I)
Step 1 of 1: ribose-phosphate diphosphokinase (EC 2.7.6.1). Genes: prs (NS354_01465, A0A147ES01)
  D-ribose 5-phosphate + ATP = 5-phospho-alpha-D-ribose 1-diphosphate + AMP + H(+) [RHEA:15609]

Pathway: 5-phospho-alpha-D-ribose 1-diphosphate biosynthesis (metabolic intermediate biosynthesis) in Leucobacter chromiiresistens.
